Organism: Pseudodesulfovibrio aespoeensis Aspo-2. Proteins placed by automatic annotation (unreviewed entries).

Sub-pathway: FAD from FMN
Step 1 of 1: FAD synthase (EC 2.7.7.2); riboflavin kinase (EC 2.7.1.26). Genes: Daes_0874 (E6VRG2)
  FMN + ATP + H(+) = FAD + diphosphate [RHEA:17237]
  riboflavin + ATP = FMN + ADP + H(+) [RHEA:14357]

Pathway: FAD biosynthesis (cofactor biosynthesis) in Pseudodesulfovibrio aespoeensis Aspo-2.
